RNA processing > pre-mRNA splicing > intron-lariat-RNA degrading
Eucalyptus grandis, MapMan bin assignment (PLAZA 5.0)

Identifier: 16.2.8
Parent bin: RNA processing > pre-mRNA splicing
Child terms with annotated genes: RNA processing > pre-mRNA splicing > intron-lariat-RNA degrading > intron-lariat-RNA degrading enzyme (DBR1) (1)

RNA processing > pre-mRNA splicing > intron-lariat-RNA degrading > intron-lariat-RNA degrading enzyme (DBR1) (1):
- LOC104438400 (lariat debranching enzyme)
